Organism: Mus musculus (translated from human by orthology)
Evidence: text mining, prediction, high-throughput screens or automatic expansion of pathway diagrams; not curated as such by hand

Text-mined or predicted regulation:
Transcription factors without a cited paper, each regulates transcription of [this gene product]: Ctcf, Ets1, Foxa1, Foxp1, Gata2, Hnf4a, Mitf, Stat1 [PAZAR, DoRothEA confidence D]; Elf5 [ReMap, DoRothEA confidence D]

Target: Lsg1
Identifier: Q3UM18
Protein name: Large subunit GTPase 1 homolog